Organism: Mus musculus
Source: Rat Genome Database disease ontology annotations
Evidence codes: ISO sequence orthology

Genes annotated directly (3):
- Agk (acylglycerol kinase): ISO from OMIM; ISO from ClinVar PMID:16199547; ISO from CTD PMID:23266196
- Sod2 (superoxide dismutase 2, mitochondrial): ISO from CTD PMID:23266196
- Tkfc (triokinase, FMN cyclase): ISO from ClinVar PMID:25741868

Disease: Sengers syndrome
A mitochondrial DNA depletion syndrome that is characterized by congenital cataracts, hypertrophic cardiomyopathy, skeletal myopathy, exercise intolerance, and lactic acidosis, but normal mental development, and has material basis in autosomal recessive inheritance of homozygous or compound heterozygous mutation in the acylglycerol kinase gene on chromosome 7q34.
Identifier: DOID:0080132
Synonyms: cataract and cardiomyopathy; mitochondrial DNA depletion syndrome 10; mitochondrial DNA depletion syndrome 10 (cardiomyopathic type); MTDPS10
Parent terms: is a cardiomyopathy; is a autosomal recessive disease; is a mitochondrial DNA depletion syndrome; is a cataract
